Organism: Zostera marina. Proteins placed by automatic annotation (unreviewed entries).

Sub-pathway: GMP from XMP (L-Gln route)
Step 1 of 1: GMP synthase (glutamine-hydrolyzing) (EC 6.3.5.2). Genes: ZOSMA_41G01070 (A0A0K9P2R4)
  XMP + L-glutamine + ATP + H2O = GMP + L-glutamate + AMP + diphosphate + 2 H(+) [RHEA:11680]

Pathway: GMP biosynthesis (purine metabolism) in Zostera marina.
